Monobactam biosynthesis - Ziziphus jujuba (Chinese jujube)
KEGG pathway zju00261
Organism: Ziziphus jujuba (Chinese jujube) (Eukaryotes > Plants > Eudicots > Buckthorn family)
Genes are placed on KEGG's reference pathway by orthology. The organism may not use every step.
Class: Metabolism > Biosynthesis of other secondary metabolites

[Reactions]
* L-Aspartate => 4-Phospho-L-aspartate. ATP + L-Aspartate <=> ADP + 4-Phospho-L-aspartate (R00480, EC 2.7.2.4). Catalysed by aspartate kinase: 107427957, 107429585, 107429704; bifunctional aspartokinase / homoserine dehydrogenase 1: 107423468.
* Sulfate => Adenylyl sulfate. ATP + Sulfate <=> Diphosphate + Adenylyl sulfate (R00529, EC 2.7.7.4). Catalysed by 3'-phosphoadenosine 5'-phosphosulfate synthase: 107404915, 107408837.
* Pyruvate + L-Aspartate 4-semialdehyde => (2S,4S)-4-Hydroxy-2,3,4,5-tetrahydrodipicolinate. L-Aspartate 4-semialdehyde + Pyruvate <=> (2S,4S)-4-Hydroxy-2,3,4,5-tetrahydrodipicolinate + H2O (R10147, EC 4.3.3.7). Catalysed by 4-hydroxy-tetrahydrodipicolinate synthase: 107405078.
* (2S,4S)-4-Hydroxy-2,3,4,5-tetrahydrodipicolinate => 2,3,4,5-Tetrahydrodipicolinate. 2,3,4,5-Tetrahydrodipicolinate + NAD+ + H2O <=> (2S,4S)-4-Hydroxy-2,3,4,5-tetrahydrodipicolinate + NADH + H+ (R04198, EC 1.17.1.8). Catalysed by 4-hydroxy-tetrahydrodipicolinate reductase: 107427569.
* (2S,4S)-4-Hydroxy-2,3,4,5-tetrahydrodipicolinate => 2,3,4,5-Tetrahydrodipicolinate. 2,3,4,5-Tetrahydrodipicolinate + NADP+ + H2O <=> (2S,4S)-4-Hydroxy-2,3,4,5-tetrahydrodipicolinate + NADPH + H+ (R04199, EC 1.17.1.8). Catalysed by 4-hydroxy-tetrahydrodipicolinate reductase: 107427569.

[Other genes on the map]
* 125418739: uncharacterized protein LOC125418739 [K00133; EC 1.2.1.11]
